Carbon fixation in photosynthetic organisms in Diplocloster modestus
Subsystem of 2850322.3 (emmamglass/ProbioticsAndWomensHealth), a genome-scale metabolic model of Diplocloster modestus. It holds 3 reactions and 17 genes.
The model file names no subsystems; reactions are grouped by the subsystem or pathway that their identifiers have in BiGG, VMH, KEGG or MetaCyc, so a group may be only a fragment of its pathway.
Gene identifiers with a prefix, such as clo:HMPREF0868_0013, appear to be sequence matches in KEGG and can belong to other species.

1. Transketolase, Putative (rxn31366_c), EC 2.2.1.1
   D-fructose-6-phosphate + Glyceraldehyde3-phosphate ⇌ D-Xylulose5-phosphate + D-Erythrose4-phosphate  (cytosol)
   Genes: clo:HMPREF0868_0013 or bpro:PMF13cell1_00715 or apv:Apar_0129 or csci:HDCHBGLK_00807 or clb:Clo1100_2827 or rto:RTO_02150 or clb:Clo1100_2828 or cale:FDN13_09905 or blab:EYS05_07490

2. Sedoheptulose 1,7-Bisphosphate D-Glyceraldehyde-3-Phosphate-Lyase (rxn31868_c), EC 4.1.2.-, 4.1.2.13
   Glycerone-phosphate + D-Erythrose4-phosphate ⇌ Sedoheptulose 1,7-bisphosphate  (cytosol)
   Genes: anr:Ana3638_07130 or pgm:PGRAT_23520 or emt:CPZ25_010070 or cmiu:B1H56_08575 or bprl:CL2_01640 or vhr:AL538_00170 or abao:BEQ56_00885

3. ATP:sedoheptulose 7-phosphate (rxn15272_c), EC 2.7.1.14
   beta-D-Sedoheptulose + ATP ⇌ ADP + H+ + Sedoheptulose7-phosphate  (cytosol)
   Genes: pri:PRIO_3419

Genes: clo:HMPREF0868_0013, bpro:PMF13cell1_00715, apv:Apar_0129, csci:HDCHBGLK_00807, clb:Clo1100_2827, rto:RTO_02150, clb:Clo1100_2828, cale:FDN13_09905, blab:EYS05_07490, anr:Ana3638_07130, pgm:PGRAT_23520, emt:CPZ25_010070, cmiu:B1H56_08575, bprl:CL2_01640, vhr:AL538_00170, abao:BEQ56_00885, pri:PRIO_3419